IMP biosynthesis via de novo pathway in Microbispora catharanthi

Class: Purine metabolism. Proteins placed by automatic annotation (unreviewed entries).

Sub-pathway: IMP from 5-formamido-1-(5-phospho-D-ribosyl)imidazole-4-carboxamide
Step 1 of 1: IMP cyclohydrolase (EC 3.5.4.10); phosphoribosylaminoimidazolecarboxamide formyltransferase (EC 2.1.2.3). Genes: purH (FH610_007520, A0A5N6C1S2)
  IMP + H2O = 5-formamido-1-(5-phospho-D-ribosyl)imidazole-4-carboxamide [RHEA:18445]
  (6R)-10-formyltetrahydrofolate + 5-amino-1-(5-phospho-beta-D-ribosyl)imidazole-4-carboxamide = 5-formamido-1-(5-phospho-D-ribosyl)imidazole-4-carboxamide + (6S)-5,6,7,8-tetrahydrofolate [RHEA:22192]

Sub-pathway: N(1)-(5-phospho-D-ribosyl)glycinamide from 5-phospho-alpha-D-ribose 1-diphosphate
Step 1 of 2: amidophosphoribosyltransferase (EC 2.4.2.14). Genes: purF (FH610_036150, A0A5N6BFL7)
  5-phospho-beta-D-ribosylamine + L-glutamate + diphosphate = 5-phospho-alpha-D-ribose 1-diphosphate + L-glutamine + H2O [RHEA:14905]
Step 2 of 2: phosphoribosylamine--glycine ligase (EC 6.3.4.13). Genes: purD (FH610_009020, A0A5N6BZF8)
  5-phospho-beta-D-ribosylamine + glycine + ATP = N(1)-(5-phospho-beta-D-ribosyl)glycinamide + ADP + phosphate + H(+) [RHEA:17453]

Sub-pathway: N(2)-formyl-N(1)-(5-phospho-D-ribosyl)glycinamide from N(1)-(5-phospho-D-ribosyl)glycinamide (10-formyl THF route)
Step 1 of 1: phosphoribosylglycinamide formyltransferase 1 (EC 2.1.2.2). Genes: purN (FH610_007525, A0A5N6C2I0)
  N(1)-(5-phospho-beta-D-ribosyl)glycinamide + (6R)-10-formyltetrahydrofolate = N(2)-formyl-N(1)-(5-phospho-beta-D-ribosyl)glycinamide + (6S)-5,6,7,8-tetrahydrofolate + H(+) [RHEA:15053]

Sub-pathway: 5-amino-1-(5-phospho-D-ribosyl)imidazole from N(2)-formyl-N(1)-(5-phospho-D-ribosyl)glycinamide
Step 1 of 2: phosphoribosylformylglycinamidine synthase (EC 6.3.5.3). Genes: purS (FH610_036270, A0A5N6BCN5), purL (FH610_036255, A0A5N6BFA1)
  N(2)-formyl-N(1)-(5-phospho-beta-D-ribosyl)glycinamide + L-glutamine + ATP + H2O = 2-formamido-N(1)-(5-O-phospho-beta-D-ribosyl)acetamidine + L-glutamate + ADP + phosphate + H(+) [RHEA:17129]
Step 1 of 2: phosphoribosylformylglycinamidine synthase (EC 6.3.5.3); glutaminase (EC 3.5.1.2). Genes: purQ (FH610_036260, A0A5N6BG03)
  N(2)-formyl-N(1)-(5-phospho-beta-D-ribosyl)glycinamide + L-glutamine + ATP + H2O = 2-formamido-N(1)-(5-O-phospho-beta-D-ribosyl)acetamidine + L-glutamate + ADP + phosphate + H(+) [RHEA:17129]
  L-glutamine + H2O = L-glutamate + NH4(+) [RHEA:15889]
Step 2 of 2: phosphoribosylformylglycinamidine cyclo-ligase (EC 6.3.3.1). Genes: purM (FH610_036145, A0A5N6BED6)
  2-formamido-N(1)-(5-O-phospho-beta-D-ribosyl)acetamidine + ATP = 5-amino-1-(5-phospho-beta-D-ribosyl)imidazole + ADP + phosphate + H(+) [RHEA:23032]

Sub-pathway: 5-amino-1-(5-phospho-D-ribosyl)imidazole-4-carboxylate from 5-amino-1-(5-phospho-D-ribosyl)imidazole (N5-CAIR route)
Step 1 of 2: 5-(carboxyamino)imidazole ribonucleotide synthase (EC 6.3.4.18). Genes: purK (FH610_006780, A0A5N6C164)
  5-amino-1-(5-phospho-beta-D-ribosyl)imidazole + hydrogencarbonate + ATP = 5-carboxyamino-1-(5-phospho-D-ribosyl)imidazole + ADP + phosphate + 2 H(+) [RHEA:19317]
Step 2 of 2: 5-(carboxyamino)imidazole ribonucleotide mutase (EC 5.4.99.18). Genes: purE (FH610_006775, A0A5N6C157)
  5-carboxyamino-1-(5-phospho-D-ribosyl)imidazole + H(+) = 5-amino-1-(5-phospho-D-ribosyl)imidazole-4-carboxylate [RHEA:13193]

Sub-pathway: 5-amino-1-(5-phospho-D-ribosyl)imidazole-4-carboxamide from 5-amino-1-(5-phospho-D-ribosyl)imidazole-4-carboxylate
Step 1 of 2: phosphoribosylaminoimidazolesuccinocarboxamide synthase (EC 6.3.2.6). Genes: purC (FH610_009015, A0A5N6C0E5)
  5-amino-1-(5-phospho-D-ribosyl)imidazole-4-carboxylate + L-aspartate + ATP = (2S)-2-[5-amino-1-(5-phospho-beta-D-ribosyl)imidazole-4-carboxamido]succinate + ADP + phosphate + 2 H(+) [RHEA:22628]
Step 2 of 2: adenylosuccinate lyase (EC 4.3.2.2). Genes: FH610_001860 (A0A5N6C578)
  N(6)-(1,2-dicarboxyethyl)-AMP = fumarate + AMP [RHEA:16853]
  (2S)-2-[5-amino-1-(5-phospho-beta-D-ribosyl)imidazole-4-carboxamido]succinate = 5-amino-1-(5-phospho-beta-D-ribosyl)imidazole-4-carboxamide + fumarate [RHEA:23920]

Sub-pathway: formate from 10-formyl-5,6,7,8-tetrahydrofolate
Step 1 of 1: formyltetrahydrofolate deformylase (EC 3.5.1.10). Genes: purU (FH610_022420, A0A5N6BQN9), purU (FH610_018305, A0A5N6BT41)
  (6R)-10-formyltetrahydrofolate + H2O = (6S)-5,6,7,8-tetrahydrofolate + formate + H(+) [RHEA:19833]
